# Protein homeostasis > ubiquitin-proteasome system > ubiquitin-fold protein deconjugation > ubiquitin deconjugation > UBP deubiquitinase activities > deubiquitinase (UBP27)

Organism: Solanum tuberosum
Source: MapMan bin assignment (PLAZA 5.0)

Genes assigned to this bin (1):
- PGSC0003DMG400019694

Identifier: 19.2.3.1.1.12
Parent bin: Protein homeostasis > ubiquitin-proteasome system > ubiquitin-fold protein deconjugation > ubiquitin deconjugation > UBP deubiquitinase activities
